Cofactor and Prosthetic Group Biosynthesis in Thioclava indica DT23 4
Subsystem of EMBL GEMs Thioclava indica DT23 4, a genome-scale metabolic model of Thioclava indica DT23 4. It holds 111 reactions and 88 genes.
The model file names no subsystems; reactions are grouped by the subsystem or pathway that their identifiers have in BiGG, VMH, KEGG or MetaCyc, so a group may be only a fragment of its pathway.

- 4-amino-4-deoxychorismate => 4-Aminobenzoate + H+ + Pyruvate in the cytosol. 4-aminobenzoate synthase (EC 4.1.3.38), encoded by WP_038130852.1.
- 4-Aminobenzoate + 6-hydroxymethyl-dihydropterin pyrophosphate => Dihydropteroate + Diphosphate in the cytosol. Dihydropteroate synthase (EC 2.5.1.15), encoded by WP_038127774.1.
- ATP + Dihydropteroate + L-Glutamate => ADP + 7,8-Dihydrofolate + H+ + Phosphate in the cytosol. Dihydrofolate synthase (EC 6.3.2.17), encoded by WP_038127774.1 or WP_038133385.1.
- 7,8-Dihydrofolate + H+ + Nicotinamide adenine dinucleotide phosphate - reduced <=> Nicotinamide adenine dinucleotide phosphate + 5,6,7,8-Tetrahydrofolate in the cytosol. Dihydrofolate reductase (EC 1.5.1.3), no gene assigned.
- 2-Demethylmenaquinol 8 + S-Adenosyl-L-methionine => S-Adenosyl-L-homocysteine + H+ + Menaquinol 8 in the cytosol. S-adenosylmethione:2-demthylmenaquinole methyltransferase (menaquinone 8) (EC 2.1.1.163), encoded by WP_038130418.1.
- 5-amino-1-(5-phospho-D-ribosyl)imidazole + H2O => 4-Amino-2-methyl-5-phosphomethylpyrimidine + 2 Formate + 4 H+ in the cytosol. 4-amino-2-methyl-5-phosphomethylpyrimidine synthetase, encoded by WP_038133560.1.
- 4-Amino-2-methyl-5-phosphomethylpyrimidine + ATP => 2-Methyl-4-amino-5-hydroxymethylpyrimidine diphosphate + ADP in the cytosol. Phosphomethylpyrimidine kinase (EC 2.7.4.7), encoded by WP_038133561.1.
- 2-Methyl-4-amino-5-hydroxymethylpyrimidine diphosphate + 4-Methyl-5-(2-phosphoethyl)-thiazole + H+ => Diphosphate + Thiamin monophosphate in the cytosol. Thiamine-phosphate diphosphorylase (EC 2.5.1.3), encoded by WP_038133553.1.
- ATP + Thiamin monophosphate => ADP + Thiamine diphosphate in the cytosol. Thiamine-phosphate kinase (EC 2.7.4.16), no gene assigned.
- 5-amino-1-(5-phospho-D-ribosyl)imidazole + H2O + Nicotinamide adenine dinucleotide => 4-Amino-2-methyl-5-phosphomethylpyrimidine + 2 Formate + 3 H+ + Nicotinamide adenine dinucleotide - reduced in the cytosol. 4-amino-2-methyl-5-phosphomethylpyrimidine synthetase, encoded by WP_038133560.1.
- L-Aspartate + H+ => Beta-Alanine + CO2 in the cytosol. Aspartate 1-decarboxylase (EC 4.1.1.15), encoded by WP_038133615.1.
- Beta-Alanine + ATP + (R)-Pantoate => AMP + H+ + (R)-Pantothenate + Diphosphate in the cytosol. Pantothenate synthase (EC 6.3.2.1), encoded by WP_038132626.1.
- ATP + (R)-Pantothenate => D-4'-Phosphopantothenate + ADP + H+ in the cytosol. Pantothenate kinase (EC 2.7.1.33), encoded by WP_038127091.1.
- D-4'-Phosphopantothenate + CTP + L-Cysteine => N-((R)-4-Phosphopantothenoyl)-L-cysteine + CMP + H+ + Diphosphate in the cytosol. Phosphopantothenate-cysteine ligase (EC 6.3.2.5), encoded by WP_038131582.1.
- N-((R)-4-Phosphopantothenoyl)-L-cysteine + H+ => CO2 + Pantetheine 4'-phosphate in the cytosol. Phosphopantothenoylcysteine decarboxylase (EC 4.1.1.36), encoded by WP_038131582.1.
- ATP + H+ + Pantetheine 4'-phosphate => Dephospho-CoA + Diphosphate in the cytosol. Pantetheine-phosphate adenylyltransferase (EC 2.7.7.3), encoded by WP_038129849.1.
- ATP + Dephospho-CoA => ADP + Coenzyme A + H+ in the cytosol. Dephospho-CoA kinase (EC 2.7.1.24), encoded by WP_038128377.1.
- L-Aspartate + Ubiquinone-8 => H+ + Iminoaspartate + Ubiquinol-8 in the cytosol. L-aspartate oxidase, encoded by WP_038128369.1.
- Dihydroxyacetone phosphate + Iminoaspartate => 2 H2O + Phosphate + Quinolinate in the cytosol. Quinolinate synthase (EC 2.5.1.72), encoded by WP_038128373.1.
- 2 H+ + 5-Phospho-alpha-D-ribose 1-diphosphate + Quinolinate => CO2 + Nicotinate D-ribonucleotide + Diphosphate in the cytosol. Nicotinate-nucleotide diphosphorylase (carboxylating) (EC 2.4.2.19), encoded by WP_038128366.1.
- L-Aspartate + Fumarate => H+ + Iminoaspartate + Succinate in the cytosol. L-aspartate oxidase (EC 1.5.99), encoded by WP_038128369.1.
- L-Aspartate + O2 => H+ + Hydrogen peroxide + Iminoaspartate in the cytosol. L-aspartate oxidase (EC 1.4.3.16), encoded by WP_038128369.1.
- GTP + H2O => Cyclic pyranopterin monophosphate + Diphosphate in the cytosol. Cyclic pyranopterin monophosphate synthase (EC 4.1.99.18), encoded by WP_038127291.1 and WP_038127409.1.
- Cyclic pyranopterin monophosphate + Cu2+ + 2 MoaD Protein with thiocarboxylate => 5 H+ + 2 MoaD Protein with carboxylate + Molybdopterin in the cytosol. Molybdopterin synthase, encoded by WP_038132660.1 and WP_038132758.1.
- ATP + H+ + MoaD Protein with carboxylate => MoaD Protein with bound AMP + Diphosphate in the cytosol. Molybdopterin synthase sulfurylase, no gene assigned.
- IscS with bound sulfur + MoaD Protein with bound AMP + Nicotinamide adenine dinucleotide - reduced => AMP + IscS sulfur acceptor protein + MoaD Protein with thiocarboxylate + Nicotinamide adenine dinucleotide in the cytosol. MoaD sulfuration (nadh, assumed), no gene assigned.
- L-Cysteine + IscS sulfur acceptor protein => L-Alanine + IscS with bound sulfur in the cytosol. ISC Cysteine desulfuration, encoded by WP_038130995.1.
- L-Alanine + Pyridoxal 5'-phosphate => Pyridoxamine 5'-phosphate + Pyruvate in the cytosol. Alanine transaminase, no gene assigned.
- H2O + O2 + Pyridoxamine 5'-phosphate => Hydrogen peroxide + Ammonium + Pyridoxal 5'-phosphate in the cytosol. Pyridoxamine 5'-phosphate oxidase (EC 1.4.3.5), encoded by WP_038127733.1.
- ATP + H+ + Molybdopterin => Adenylated molybdopterin + Diphosphate in the cytosol. Molybdopterin adenylyltransferase (EC 2.7.7.75), encoded by WP_038133306.1.
- Molybdenum cofactor + Adenylated molybdopterin => AMP + Bis-molybdenum cofactor + Cu2+ in the cytosol. Bis-molybdenum cofactor synthase, encoded by WP_038127410.1.
- Bis-molybdenum cofactor + GTP + H+ => Bis-molybdopterin mono-guanine dinucleotide + Diphosphate in the cytosol. Bis-molybdopterin guanine dinucleotide synthase (single GDP), encoded by WP_051696976.1.
- Bis-molybdopterin mono-guanine dinucleotide + GTP + H+ => Bis-molybdopterin guanine dinucleotide + Diphosphate in the cytosol. Bis-molybdopterin guanine dinucleotide synthase, encoded by WP_051696976.1.
- 2 H+ + Molybdate + Adenylated molybdopterin => AMP + Cu2+ + H2O + Molybdenum cofactor in the cytosol. Molybdenum cofactor synthase, encoded by WP_038127410.1.
- D-Ribulose 5-phosphate => 3,4-dihydroxy-2-butanone 4-phosphate + Formate + H+ in the cytosol. 3,4-Dihydroxy-2-butanone-4-phosphate synthase (EC 4.1.99.12), encoded by WP_038130368.1 or WP_038132189.1.
- 4-(1-D-Ribitylamino)-5-aminouracil + 3,4-dihydroxy-2-butanone 4-phosphate => 6,7-Dimethyl-8-(1-D-ribityl)lumazine + 2 H2O + Phosphate in the cytosol. Riboflavin synthase (EC 2.5.1.78), encoded by WP_038132191.1 or (WP_038132187.1 and WP_038132191.1).
- 2 6,7-Dimethyl-8-(1-D-ribityl)lumazine => 4-(1-D-Ribitylamino)-5-aminouracil + Riboflavin in the cytosol. Riboflavin synthase (EC 2.5.1.9), encoded by WP_038132187.1 or WP_038132191.1 or (WP_038132187.1 and WP_038132191.1).
- ATP + Riboflavin => ADP + FMN + H+ in the cytosol. Riboflavin kinase (EC 2.7.1.26), encoded by WP_038127044.1 or WP_038130672.1.
- ATP + FMN + H+ => Flavin adenine dinucleotide oxidized + Diphosphate in the cytosol. FMN adenylyltransferase (EC 2.7.7.2), encoded by WP_038127044.1.
- FMN + H+ + Nicotinamide adenine dinucleotide - reduced => Reduced FMN + Nicotinamide adenine dinucleotide in the cytosol. FMN reductase (EC 1.5.1.42), encoded by WP_038133372.1.
- H+ + O-Succinylbenzoyl-CoA => 1,4-dihydroxy-2-napthoyl-CoA + H2O in the cytosol. 1,4-dihydroxy-2-napthoyl-CoA synthase, no gene assigned.
- 1,4-dihydroxy-2-napthoyl-CoA + H2O => Coenzyme A + 1,4-Dihydroxy-2-naphthoate + H+ in the cytosol. 1,4-dihydroxy-2-napthoyl-CoA thioesterase, encoded by WP_038132011.1.
- 1,4-Dihydroxy-2-naphthoate + All-trans-Octaprenyl diphosphate => 2-Demethylmenaquinone 8 + CO2 + H+ + Diphosphate in the cytosol. 1,4-dihydroxy-2-naphthoate octaprenyltransferase, no gene assigned.
- 2-Demethylmenaquinone 8 + S-Adenosyl-L-methionine => S-Adenosyl-L-homocysteine + H+ + Menaquinone 8 in the cytosol. S-adenosylmethione:2-demethylmenaquinone methyltransferase, encoded by WP_038130418.1.
- L-Aspartate + Menaquinone 8 => H+ + Iminoaspartate + Menaquinol 8 in the cytosol. L-aspartate oxidase, encoded by WP_038128369.1.
- ATP + 1-deoxy-D-xylulose => ADP + 1-deoxy-D-xylulose 5-phosphate + H+ in the cytosol. 1-Deoxy-D-xylulose kinase (EC 2.7.1), encoded by WP_038127983.1.
- 1-deoxy-D-xylulose 5-phosphate + H+ + Nicotinamide adenine dinucleotide phosphate - reduced => 2-C-methyl-D-erythritol 4-phosphate + Nicotinamide adenine dinucleotide phosphate in the cytosol. 1-deoxy-D-xylulose reductoisomerase (EC 1.1.1.267), encoded by WP_038130930.1.
- 2-C-methyl-D-erythritol 4-phosphate + CTP + H+ => 4-(cytidine 5'-diphospho)-2-C-methyl-D-erythritol + Diphosphate in the cytosol. 2-C-methyl-D-erythritol 4-phosphate cytidylyltransferase (EC 2.7.7.60), no gene assigned.
- 4-(cytidine 5'-diphospho)-2-C-methyl-D-erythritol + ATP => 2-phospho-4-(cytidine 5'-diphospho)-2-C-methyl-D-erythritol + ADP + H+ in the cytosol. 4-(cytidine 5'-diphospho)-2-C-methyl-D-erythritol kinase (EC 2.7.1.148), encoded by WP_038127622.1.
- 2-phospho-4-(cytidine 5'-diphospho)-2-C-methyl-D-erythritol => 2-C-methyl-D-erythritol 2,4-cyclodiphosphate + CMP in the cytosol. 2-C-methyl-D-erythritol 2,4-cyclodiphosphate synthase (EC 4.6.1.12), encoded by WP_038131049.1.
- 2-C-methyl-D-erythritol 2,4-cyclodiphosphate + Nicotinamide adenine dinucleotide - reduced => 1-hydroxy-2-methyl-2-(E)-butenyl 4-diphosphate + H2O + Nicotinamide adenine dinucleotide in the cytosol. 2C-methyl-D-erythritol 2,4 cyclodiphosphate dehydratase, encoded by WP_038130955.1.
- H+ + 1-hydroxy-2-methyl-2-(E)-butenyl 4-diphosphate + Nicotinamide adenine dinucleotide - reduced => Dimethylallyl diphosphate + H2O + Nicotinamide adenine dinucleotide in the cytosol. 1-hydroxy-2-methyl-2-(E)-butenyl 4-diphosphate reductase (dmpp) (EC 1.17.1.2), encoded by WP_038127370.1 or WP_038133359.1.
- Dimethylallyl diphosphate + Isopentenyl diphosphate => Geranyl diphosphate + Diphosphate in the cytosol. Dimethylallyltranstransferase (EC 2.5.1.1), encoded by WP_038127845.1 or WP_038131680.1.
- Geranyl diphosphate + Isopentenyl diphosphate => Farnesyl diphosphate + Diphosphate in the cytosol. Geranyltranstransferase (EC 2.5.1.10), encoded by WP_038127845.1 or WP_038131680.1.
- Farnesyl diphosphate + H2O + Protoheme => Heme O + Diphosphate in the cytosol. Heme O synthase (EC 2.5.1.-), encoded by WP_038132709.1.
- Farnesyl diphosphate + 5 Isopentenyl diphosphate => All-trans-Octaprenyl diphosphate + 5 Diphosphate in the cytosol. Octaprenyl pyrophosphate synthase (EC 2.5.1.90), encoded by WP_038131680.1.
- Farnesyl diphosphate + 8 Isopentenyl diphosphate => 8 Diphosphate + Undecaprenyl diphosphate in the cytosol. Undecaprenyl diphosphate synthase (EC 2.5.1, 2.5.1.31, 2.5.1.), encoded by WP_081847088.1.
- Isopentenyl diphosphate <=> Dimethylallyl diphosphate in the cytosol. Isopentenyl-diphosphate D-isomerase (EC 5.3.3.2), encoded by WP_038128033.1.
- H+ + 1-hydroxy-2-methyl-2-(E)-butenyl 4-diphosphate + Nicotinamide adenine dinucleotide - reduced => H2O + Isopentenyl diphosphate + Nicotinamide adenine dinucleotide in the cytosol. 1-hydroxy-2-methyl-2-(E)-butenyl 4-diphosphate reductase (ipdp) (EC 1.17.1.2), encoded by WP_038127370.1 or WP_038133359.1.
- 1-deoxy-D-xylulose 5-phosphate + Nicotinamide adenine dinucleotide + O-Phospho-4-hydroxy-L-threonine => CO2 + H+ + 2 H2O + Nicotinamide adenine dinucleotide - reduced + Pyridoxine 5'-phosphate + Phosphate in the cytosol. Pyridoxine 5'-phosphate synthase, encoded by WP_038126957.1 and WP_038133052.1.
- O2 + Pyridoxine 5'-phosphate => Hydrogen peroxide + Pyridoxal 5'-phosphate in the cytosol. Pyridoxine 5'-phosphate oxidase (EC 1.4.3.5), encoded by WP_038127733.1.
- ATP + L-Cysteine + 1-deoxy-D-xylulose 5-phosphate + L-Tyrosine => 4-Methyl-5-(2-phosphoethyl)-thiazole + L-Alanine + AMP + CO2 + H+ + H2O + Diphosphate + 4-Hydroxy-benzyl alcohol in the cytosol. Thiazole phosphate synthesis, encoded by WP_038133555.1.
- D-Erythrose 4-phosphate + H2O + Nicotinamide adenine dinucleotide <=> 4-Phospho-D-erythronate + 2 H+ + Nicotinamide adenine dinucleotide - reduced in the cytosol. Erythrose 4-phosphate dehydrogenase (EC 1.2.1.72), encoded by WP_038127612.1 or WP_038129852.1.
- 4-Phospho-D-erythronate + Nicotinamide adenine dinucleotide <=> H+ + Nicotinamide adenine dinucleotide - reduced + 2-Oxo-3-hydroxy-4-phosphobutanoate in the cytosol. Erythronate 4-phosphate (4per) dehydrogenase (EC 1.1.1.290), encoded by WP_038127827.1.
- L-Glutamate + 2-Oxo-3-hydroxy-4-phosphobutanoate <=> 2-Oxoglutarate + O-Phospho-4-hydroxy-L-threonine in the cytosol. O-Phospho-4-hydroxy-L-threonine:2-oxoglutarate aminotransferase (EC 2.6.1.52), no gene assigned.
- H2O + O-Phospho-4-hydroxy-L-threonine => 4-Hydroxy-L-threonine + Phosphate in the cytosol. 4-Hydroxy-L-threonine synthase (EC 4.2.3.1), encoded by WP_038132704.1.
- 4-Hydroxy-L-threonine + ATP => ADP + H+ + O-Phospho-4-hydroxy-L-threonine in the cytosol. 4-Hydroxy-L-threonine kinase (EC 2.7.1), no gene assigned.
- ATP + GDP => AMP + H+ + Guanosine 3',5'-bis(diphosphate) in the cytosol. GDP diphosphokinase (EC 2.7.6.5), encoded by WP_038133266.1.
- H2O + Guanosine 3',5'-bis(diphosphate) => GDP + Diphosphate in the cytosol. Guanosine-3',5'-bis(diphosphate) 3'-diphosphatase (EC 3.1.7.2), encoded by WP_038131022.1 or WP_038133266.1.
- ATP + L-Cysteine + L-Glutamate => ADP + Gamma-L-Glutamyl-L-cysteine + H+ + Phosphate in the cytosol. Gamma-glutamylcysteine synthetase (EC 6.3.2.2), no gene assigned.
- ATP + Gamma-L-Glutamyl-L-cysteine + Glycine => ADP + Reduced glutathione + H+ + Phosphate in the cytosol. Glutathione synthetase (EC 6.3.2.3), encoded by WP_038131590.1.
- Formaldehyde + Reduced glutathione <=> Hydroxymethylglutathione in the cytosol. Formaldehyde glutathione ligase (spontaneous) (EC 4.4.1.22), spontaneous (no gene).
- Hydroxymethylglutathione + Nicotinamide adenine dinucleotide <=> S-Formylglutathione + H+ + Nicotinamide adenine dinucleotide - reduced in the cytosol. Formaldehyde dehydrogenase (EC 1.1.1, 1.1.1.284), encoded by WP_038129136.1.
- S-Formylglutathione + H2O => Formate + Reduced glutathione + H+ in the cytosol. S-Formylglutathione hydralase (EC 3.1.2.12), encoded by WP_038127854.1.
- Oxidized glutathione + H+ + Nicotinamide adenine dinucleotide phosphate - reduced <=> 2 Reduced glutathione + Nicotinamide adenine dinucleotide phosphate in the cytosol. Glutathione oxidoreductase (EC 1.8.1.7), encoded by WP_038131215.1.
- Reduced glutathione + H2O => Cys-Gly + L-Glutamate in the periplasm. Glutathione hydralase (periplasmic) (EC 3.4.19, 3.4.19.13), encoded by WP_051697214.1.
- GTP + H2O => 2-Amino-4-hydroxy-6-(erythro-1,2,3-trihydroxypropyl)dihydropteridine triphosphate + Formate + H+ in the cytosol. GTP cyclohydrolase I (EC 3.5.4.16), encoded by WP_038129709.1.
- 2-Amino-4-hydroxy-6-(erythro-1,2,3-trihydroxypropyl)dihydropteridine triphosphate + H2O => Dihydroneopterin monophosphate + H+ + Diphosphate in the cytosol. Dihydroneopterin triphosphate pyrophosphatase (EC 3.6.1.67), encoded by WP_038128365.1 or WP_038132302.1 or WP_038133325.1 or WP_051696990.1.
- Dihydroneopterin monophosphate + H2O => Dihydroneopterin + Phosphate in the cytosol. Dihydroneopterin monophosphate dephosphorylase (EC 3.6.1.-), encoded by WP_038128365.1 or WP_038132302.1 or WP_051696990.1.
- Dihydroneopterin <=> 6-hydroxymethyl dihydropterin + Glycolaldehyde in the cytosol. Dihydroneopterin aldolase reversible (EC 4.1.2.25), encoded by WP_038128314.1.
- 6-hydroxymethyl dihydropterin + ATP => 6-hydroxymethyl-dihydropterin pyrophosphate + AMP + H+ in the cytosol. 6-hydroxymethyl-dihydropterin pyrophosphokinase (EC 2.7.6.3), encoded by WP_081847291.1.
- GTP + 3 H2O => 2,5-Diamino-6-(ribosylamino)-4-(3H)-pyrimidinone 5'-phosphate + Formate + 2 H+ + Diphosphate in the cytosol. GTP cyclohydrolase II (25drapp) (EC 3.5.4.25), encoded by WP_038130368.1 or WP_038132189.1.
- 2,5-Diamino-6-(ribosylamino)-4-(3H)-pyrimidinone 5'-phosphate + H+ + H2O => 5-Amino-6-(5'-phosphoribosylamino)uracil + Ammonium in the cytosol. Diaminohydroxyphosphoribosylaminopryrimidine deaminase (25drapp) (EC 3.5.4.26), encoded by WP_081847190.1.
- 5-Amino-6-(5'-phosphoribosylamino)uracil + H+ + Nicotinamide adenine dinucleotide phosphate - reduced => 5-Amino-6-(5'-phosphoribitylamino)uracil + Nicotinamide adenine dinucleotide phosphate in the cytosol. 5-amino-6-(5-phosphoribosylamino)uracil reductase (EC 1.1.1.193), encoded by WP_081847190.1.
- 5-Amino-6-(5'-phosphoribitylamino)uracil + H2O => 4-(1-D-Ribitylamino)-5-aminouracil + Phosphate in the cytosol. Pyrimidine phosphatase (EC 3.1.3.-), no gene assigned.
- ATP + GTP => AMP + Guanosine 3'-diphosphate 5'-triphosphate + H+ in the cytosol. GTP diphosphokinase (EC 2.7.6.5), encoded by WP_038133266.1.
- Guanosine 3'-diphosphate 5'-triphosphate + H2O => GTP + Diphosphate in the cytosol. Guanosine 3'-diphosphate 5'-triphosphate 3'-diphosphatase (EC 3.1.7.2), encoded by WP_038131022.1 or WP_038133266.1.
- 4-Amino-5-hydroxymethyl-2-methylpyrimidine + ATP => 4-Amino-2-methyl-5-phosphomethylpyrimidine + ADP + H+ in the cytosol. Hydroxymethylpyrimidine kinase (ATP) (EC 2.7.1.49), encoded by WP_038133561.1.
- 3-Methyl-2-oxobutanoate + H2O + 5,10-Methylenetetrahydrofolate => 2-Dehydropantoate + 5,6,7,8-Tetrahydrofolate in the cytosol. 3-methyl-2-oxobutanoate hydroxymethyltransferase (EC 2.1.2.11), encoded by WP_038132627.1.
- 2-Dehydropantoate + H+ + Nicotinamide adenine dinucleotide phosphate - reduced => Nicotinamide adenine dinucleotide phosphate + (R)-Pantoate in the cytosol. 2-dehydropantoate 2-reductase (EC 1.1.1.169), encoded by WP_038127525.1.
- H2O + Nicotinamide adenine dinucleotide => AMP + 2 H+ + NMN in the cytosol. NAD diphosphatase (EC 3.6.1.9), encoded by WP_038129177.1 or WP_038132278.1.
- ATP + H+ + NMN => Nicotinamide adenine dinucleotide + Diphosphate in the cytosol. Nicotinamide-nucleotide adenylyltransferase (EC 2.7.7.18), encoded by WP_051697045.1.
- ATP + Nicotinamide adenine dinucleotide => ADP + H+ + Nicotinamide adenine dinucleotide phosphate in the cytosol. NAD kinase (EC 2.7.1.23), encoded by WP_081846914.1.
- ATP + Deamino-NAD+ + Ammonium => AMP + H+ + Nicotinamide adenine dinucleotide + Diphosphate in the cytosol. NAD synthase (nh3) (EC 6.3.1.5), encoded by WP_051697086.1.
- H2O + Nicotinamide => Nicotinate + Ammonium in the cytosol. Nicotinamidase (EC 3.5.1.19), encoded by WP_038127862.1.
- ATP + H2O + Nicotinate + 5-Phospho-alpha-D-ribose 1-diphosphate => ADP + Nicotinate D-ribonucleotide + Phosphate + Diphosphate in the cytosol. Nicotinic acid mononucleotide pyrophosphorylase (EC 6.3.4.21), encoded by WP_038127865.1.
- ATP + Pyridoxal => ADP + H+ + Pyridoxal 5'-phosphate in the cytosol. Pyridoxal kinase (EC 2.7.1.35), no gene assigned.
- ATP + Thiamin => ADP + H+ + Thiamin monophosphate in the cytosol. Thiamine kinase (EC 2.7.1.89), no gene assigned.
- Coproporphyrinogen III + 2 H+ + O2 => 2 CO2 + 2 H2O + Protoporphyrinogen IX in the cytosol. Coproporphyrinogen oxidase (O2 required) (EC 1.3.3.3), encoded by WP_038132374.1.
- 1.5 O2 + Protoporphyrinogen IX => 3 H2O + Protoporphyrin in the cytosol. Protoporphyrinogen oxidase (aerobic) (EC 1.3.3.4), encoded by WP_038126965.1 or WP_038128385.1.
- Fe2+ + Protoporphyrin => 2 H+ + Protoheme in the cytosol. Ferrochelatase (EC 4.99.1.1), encoded by WP_038130670.1.
- L-Glutamate 1-semialdehyde <=> 5-Amino-4-oxopentanoate in the cytosol. Glutamate-1-semialdehyde aminotransferase (EC 5.4.3.8), no gene assigned.
- 2 5-Amino-4-oxopentanoate => H+ + 2 H2O + Porphobilinogen in the cytosol. Porphobilinogen synthase (EC 4.2.1.24), encoded by WP_038128101.1.
- H2O + 4 Porphobilinogen => Hydroxymethylbilane + 4 Ammonium in the cytosol. Hydroxymethylbilane synthase (EC 4.3.1.8), encoded by WP_051697325.1.
- Hydroxymethylbilane => H2O + Uroporphyrinogen III in the cytosol. Uroporphyrinogen-III synthase (EC 4.2.1.75), encoded by WP_051697071.1.
- 2 S-Adenosyl-L-methionine + Uroporphyrinogen III => 2 S-Adenosyl-L-homocysteine + Dihydrosirohydrochlorin + H+ in the cytosol. Uroporphyrinogen methyltransferase (EC 2.1.1.107), encoded by WP_038130473.1 or WP_051697071.1 or WP_081846865.1.
- Dihydrosirohydrochlorin + Nicotinamide adenine dinucleotide => H+ + Nicotinamide adenine dinucleotide - reduced + Sirohydrochlorin in the cytosol. Sirohydrochlorin dehydrogenase (NAD) (EC 1.3.1.76), encoded by WP_038130473.1 or WP_081846865.1.
- Fe2+ + Sirohydrochlorin => 3 H+ + Siroheme in the cytosol. Sirohydrochlorin ferrochelatase (EC 4.99.1.4), encoded by WP_038130473.1 or WP_081846865.1.
- 4 H+ + Uroporphyrinogen III => 4 CO2 + Coproporphyrinogen III in the cytosol. Uroporphyrinogen decarboxylase (uroporphyrinogen III) (EC 4.1.1.37), encoded by WP_038132317.1.
- L-Glutamyl-tRNA(Glu) + H+ + Nicotinamide adenine dinucleotide phosphate - reduced => L-Glutamate 1-semialdehyde + Nicotinamide adenine dinucleotide phosphate + TRNA (Glu) in the cytosol. Glutamyl-tRNA reductase (EC 1.2.1.70), no gene assigned.
- ATP + L-Glutamate + TRNA (Glu) => AMP + L-Glutamyl-tRNA(Glu) + Diphosphate in the cytosol. Glutamyl-tRNA synthetase (EC 6.1.1.24), encoded by WP_038127738.1 or WP_038129470.1.